MetaCyc:glycolysis I (from glucose 6-phosphate) in Adiantum capillus-veneris
Subsystem of Model Exported from COBRA Toolbox (emilpaulitz/PCM), a genome-scale metabolic model of Adiantum capillus-veneris. It holds 11 reactions and 21 genes.

- 2-Phosphoglycerate <=> H2O, water + Phosphoenolpyruvate in the chloroplast. 2-phospho-D-glycerate hydro-lyase (phosphoenolpyruvate-forming) (EC 4.2.1.11), encoded by lcl_JABFUD020000001.1_prot_KAI5084523.1_908.
- H2O, water + Fructose 1,6-bisphosphate => Orthophosphate + 2 H+, proton + D-Fructose 6-phosphate in the chloroplast. D-Fructose-1,6-bisphosphate 1-phosphohydrolase (EC 3.1.3.11), encoded by HCEF1 [GOP47_0011610] or lcl_JABFUD020000011.1_prot_KAI5073597.1_769.
- Adenosine 5-triphosphate + H+, proton + D-Fructose 6-phosphate => Adenosine 5-diphosphate + Fructose 1,6-bisphosphate in the chloroplast. ATP:D-fructose-6-phosphate 1-phosphotransferase (EC 2.7.1.11), encoded by GOP47_0005622 or LOC147432555 [GOP47_0020723] or LOC147419441 [GOP47_0029279].
- Adenosine 5-triphosphate + 3-Phosphoglycerate <=> Adenosine 5-diphosphate + 3-Phospho-D-glyceroyl phosphate in the chloroplast. ATP:3-phospho-D-glycerate 1-phosphotransferase (EC 2.7.2.3), encoded by LOC147426550 [GOP47_0024656] or lcl_JABFUD020000024.1_prot_KAI5060236.1_498 or lcl_JABFUD020000025.1_prot_KAI5058986.1_79.
- Adenosine 5-diphosphate + Phosphoenolpyruvate + H+, proton => Adenosine 5-triphosphate + Pyruvate in the chloroplast. Pyr kinase (EC 2.7.1.40), encoded by (At1g32440 and At3g22960) or (At3g22960 and At5g52920).
- H2O, water + Adenosine 5-triphosphate + Pyruvate => Orthophosphate + Adenosine 5-monophosphate + Phosphoenolpyruvate + 2 H+, proton in the chloroplast. ATP:pyruvate,water phosphotransferase (EC 2.7.9.2), encoded by GRMZM2G412611_T01.CDS. Evidence and GPR from Uniprot or BRENDA
- NAD+ + Orthophosphate + Glyceraldehyde 3-phosphate <=> NADH + H+, proton + 3-Phospho-D-glyceroyl phosphate in the chloroplast. D-glyceraldehyde-3-phosphate:NAD+ oxidoreductase (phosphorylating) (EC 1.2.1.12, 1.2.1.59), no gene assigned.
- Fructose 1,6-bisphosphate <=> 4 H+, proton + Dihydroxyacetone phosphate + Glyceraldehyde 3-phosphate in the chloroplast. D-fructose-1,6-bisphosphate D-glyceraldehyde-3-phosphate-lyase (glycerone-phosphate-forming) (EC 4.1.2.13), encoded by LOC147445511 [GOP47_0012296] or LOC147438209 [GOP47_0018002] or LOC147436027 [GOP47_0018785] or lcl_JABFUD020000012.1_prot_KAI5072190.1_247 or lcl_JABFUD020000018.1_prot_KAI5066161.1_570.
- Glyceraldehyde 3-phosphate <=> Dihydroxyacetone phosphate in the chloroplast. D-glyceraldehyde-3-phosphate aldose-ketose-isomerase (EC 5.3.1.1), encoded by lcl_JABFUD020000005.1_prot_KAI5079475.1_298.
- alpha-D-Glucose 6-phosphate <=> D-Fructose 6-phosphate in the chloroplast. alpha-D-Glucose 6-phosphate ketol-isomerase (EC 5.3.1.9), encoded by LOC147445166 [GOP47_0013977] or lcl_JABFUD020000005.1_prot_KAI5079828.1_799.
- 2-Phosphoglycerate <=> 3-Phosphoglycerate in the chloroplast. D-phosphoglycerate 2,3-phosphomutase (EC 5.4.2.11, 5.4.2.12), no gene assigned.

Genes: lcl_JABFUD020000001.1_prot_KAI5084523.1_908, GOP47_0005622, LOC147432555, LOC147419441, HCEF1, lcl_JABFUD020000011.1_prot_KAI5073597.1_769, lcl_JABFUD020000005.1_prot_KAI5079475.1_298, LOC147445511, LOC147438209, LOC147436027, lcl_JABFUD020000012.1_prot_KAI5072190.1_247, lcl_JABFUD020000018.1_prot_KAI5066161.1_570, LOC147426550, lcl_JABFUD020000024.1_prot_KAI5060236.1_498, lcl_JABFUD020000025.1_prot_KAI5058986.1_79, LOC147445166, lcl_JABFUD020000005.1_prot_KAI5079828.1_799, At1g32440, At3g22960, At5g52920, GRMZM2G412611_T01.CDS